Exchange and demand reactions in Sphingobium yanoikuyae ATCC 51230
Subsystem of EMBL GEMs Sphingobium yanoikuyae ATCC 51230, a genome-scale metabolic model of Sphingobium yanoikuyae ATCC 51230. It holds 179 reactions.

Boundary reactions, extracellular space, both ways: (S)-Propane-1,2-diol; D-Glucose; H2O; 1,4-alpha-D-glucan; H+; 2-Phosphoglycolate; 3,4-Dihydroxybenzoate; L-Leucine; 3 Hydroxyphenylacetic acid; 3-Methylbutanoic acid; L-alanine-D-glutamate-meso-2,6-diaminoheptanedioate; 4-Hydroxybenzaldehyde; 4-Hydroxybenzoate; L-Alanine; Chloride; L-alanine-D-glutamate-meso-2,6-diaminoheptanedioate-D-alanine; 5-Methylthio-D-ribose; Dextrin; L-Arabinose; 4-Aminobutanoate; Acetaldehyde; N-Acetyl-D-glucosamine; Acetate; Choline; Phosphate; Ammonium; Adenine; 2-Oxoglutarate; L-Malate; D-Alanyl-D-alanine; D-Alanine; L-Arginine; Cys-Gly; N-Acetyl-D-glucosamine(anhydrous)N-Acetylmuramic acid; D Arabinose; Fe3+; L-Lysine; Ornithine; L-Aspartate; Arsenite; Arsenate; Potassium; L-Proline; Cellobiose; Methanol; Butanesulfonate; Butyrate (n-C4:0); Benzyl alcohol; Benzoate; Calcium; Choline sulfate; Citrate; Magnesium; Mn2+; Co2+; Zinc; Succinate; Formate; CO2; Coenzyme A; Cu2+; Cu+; O2; L-Glutamate; Cytidine; Decanoate (n-C10:0); Deoxycytidine; Dodecanoate (n-C12:0); Dihydroxyacetone; D-Galacturonate; Hexadecanoate (n-C16:0); Hexadecenoate (n-C16:1); Octadecanoate (n-C18:0); Octadecenoate (n-C18:1); Tetradecanoate (n-C14:0); Ethanolamine; Ethanesulfonate; Ethanol; H2; Fe2+; Enterochelin; Fe-enterobactin; D-Fructose; L-Fucose; Fumarate; Sn-Glycero-3-phosphoethanolamine; Glycerophosphoglycerol; D-Galactose; D-Galactonate; D Galactarate; D-Galactarate; Reduced glutathione; D-Gluconate; D-Glucarate; D-Glucuronate; Beta-1,3/1,4-glucan (Barley, n=6, Glc beta1->3,4 Glc); Beta-1,3/1,4-glucan (Barley, n=4, Glc beta1->3,4 Glc); Glycerol 3-phosphate; D-Glyceraldehyde; Glycine betaine; (R)-Glycerate; Glycogen; Glycerol; Guanine; Hydrogen sulfide; 3-hydroxycinnamic acid; Hexanesulfonate; L-Homoserine; 4-Hydroxyphenylacetate; 3-(3-hydroxy-phenyl)propionate; Hypoxanthine; Taurine; Isobutyrate; Isocitrate; L-Isoleucine; Isethionic acid; Alpha L Arabinan; Lactose; L-alanine-D-glutamate; L-alanine-L-glutamate; Laminaribiose; Laminarin (n=30 repeat units, beta -1,3 glc); D-Malate; D-Mannose 1-phosphate; D-Mannose; Molybdate; Methanesulfonate; Nitrous oxide; NMN; Nitrite; N Ribosylnicotinamide C11H15N2O5; Nitrate; Nitric oxide; Uridine; Oxaloacetate; Undecaprenyl diphosphate galactose-rhamnose-mannose-abequose-acetyl; Octanoate (n-C8:0); Orotate; Phenylacetic acid; Phthiocerol dimycocerosate A (Mtb); Propionate (n-C3:0); L-Prolinylglycine; Pyruvate; Quinate; Sulfate; L-Valine; Raffinose; Ribitol; Spermidine; Urea.

Boundary reactions, extracellular space, both ways: D-Ribose; Salmochelin-S4-Fe-III; Salmochelin-S4; D-Sorbitol; Shikimate; Sulfite; Sulfur; Sulfoacetate; Thymidine; Toluene; Trehalose; Thiosulfate; Tetradecenoate (n-C14:1); Vanillin; Vanillate; Xylan (12 backbone units, 3 glcur side chain); Xylan (4 backbone units, 1 glcur side chain); Xylan (8 backbone units, 2 glcur side chain); Xylotriose; D-Xylose; Xylobiose.

Boundary reactions, cytosol, leaves the system: 2-Octaprenyl-6-hydroxyphenol; P-Cresol; 4-Hydroxy-benzyl alcohol; 5'-deoxyribose; Bis-molybdopterin guanine dinucleotide; Heme O; Lipoate (protein bound); Siroheme.